MapMan bin: Photosynthesis > photophosphorylation > chlororespiration > NADH dehydrogenase-like (NDH) complex > lumen subcomplex L > component PnsL2/PQL1
Species: Oryza sativa Kitaake
Database: MapMan bin assignment (PLAZA 5.0)
Identifier: 1.1.8.1.4.2
Parent bin: Photosynthesis > photophosphorylation > chlororespiration > NADH dehydrogenase-like (NDH) complex > lumen subcomplex L

Genes assigned to this bin (1):
- OsKitaake02g220300
